Multi-process regulation > Programmed Cell Death (PCD) system > vacuole-mediated cell death > metacaspase-like regulator (MCP1)
Carpinus fangiana, MapMan bin assignment (PLAZA 5.0)

Identifier: 27.2.4.2
Parent bin: Multi-process regulation > Programmed Cell Death (PCD) system > vacuole-mediated cell death

Genes assigned to this bin (4):
Cfa005640, Cfa011033, Cfa013611, Cfa022059
